Protein modification > acetylation > NatC N-terminal acetylase complex > catalytic component NAA30
Saccharum spontaneum, MapMan bin assignment (PLAZA 5.0)

Identifier: 18.2.3.1
Parent bin: Protein modification > acetylation > NatC N-terminal acetylase complex

Genes assigned to this bin (4):
- Sspon.06G0014660-3D
- Sspon.06G0014660-1A
- Sspon.06G0014660-1P
- Sspon.06G0014660-2C
